Alanine, aspartate and glutamate metabolism - Salinimonas marina
KEGG pathway smaa00250
Organism: Salinimonas marina (Prokaryotes > Bacteria > other Gammaproteobacteria > Salinimonas)
Genes are placed on KEGG's reference pathway by orthology. The organism may not use every step.
Only part of this genome's gene assignments is listed here.
Class: Metabolism > Amino acid metabolism

GABA (gamma-Aminobutyrate) shunt (module M00027, partly present):
1. L-Glutamate => 4-Aminobutanoate. L-Glutamate <=> 4-Aminobutanoate + CO2 (R00261, EC 4.1.1.15). Catalysed by glutamate decarboxylase: panP (IT774_01390).
2. 4-Aminobutanoate <=> Succinate semialdehyde. Reaction R01648 or R10178.
3. Succinate semialdehyde => Succinate. Succinate semialdehyde + NAD+ + H2O <=> Succinate + NADH + H+ (R00713, EC 1.2.1.16). Catalysed by succinate-semialdehyde dehydrogenase / glutarate-semialdehyde dehydrogenase: IT774_16065. Alternatively: Succinate semialdehyde + NADP+ + H2O <=> Succinate + NADPH + H+ (R00714, EC 1.2.1.16, 1.2.1.79). Catalysed by succinate-semialdehyde dehydrogenase / glutarate-semialdehyde dehydrogenase: IT774_16065.

Further reactions:
- L-Glutamate <=> Ammonia + 2-Oxoglutarate. L-Glutamate + NAD+ + H2O <=> 2-Oxoglutarate + Ammonia + NADH + H+ (R00243, EC 1.4.1.2). Catalysed by glutamate dehydrogenase: IT774_08150.
- L-Glutamate <=> Ammonia + 2-Oxoglutarate. L-Glutamate + NADP+ + H2O <=> 2-Oxoglutarate + Ammonia + NADPH + H+ (R00248, EC 1.4.1.13, 1.4.1.4). Catalysed by glutamate dehydrogenase (NADP+): gdhA (IT774_08860); glutamate synthase (NADPH) large chain: gltB (IT774_03185); glutamate synthase (NADPH) small chain: IT774_03180.
- L-Glutamine + 2-Oxoglutarate => L-Glutamate. 2 L-Glutamate + NADP+ <=> L-Glutamine + 2-Oxoglutarate + NADPH + H+ (R00114, EC 1.4.1.13). Catalysed by glutamate synthase (NADPH) large chain: gltB; glutamate synthase (NADPH) small chain: IT774_03180.
- L-Glutamate => L-Glutamine. ATP + L-Glutamate + Ammonia <=> ADP + Orthophosphate + L-Glutamine (R00253, EC 6.3.1.2). Catalysed by glutamine synthetase: glnA (IT774_03025).
- L-Glutamine => Ammonia + L-Glutamate. L-Glutamine + H2O <=> L-Glutamate + Ammonia (R00256, EC 6.3.5.5). Catalysed by carbamoyl-phosphate synthase large subunit: carB (IT774_10645), IT774_12420; carbamoyl-phosphate synthase small subunit: carA (IT774_10650).
- L-Glutamine => Carbamoyl phosphate. 2 ATP + L-Glutamine + HCO3- + H2O <=> 2 ADP + Orthophosphate + L-Glutamate + Carbamoyl phosphate (R00575, EC 6.3.5.5). Catalysed by carbamoyl-phosphate synthase large subunit: carB, IT774_12420; carbamoyl-phosphate synthase small subunit: carA.
- L-Glutamine => D-Glucosamine 6-phosphate. L-Glutamine + D-Fructose 6-phosphate <=> L-Glutamate + D-Glucosamine 6-phosphate (R00768, EC 2.6.1.16). Catalysed by glutamine---fructose-6-phosphate transaminase (isomerizing): glmS (IT774_15730).
- L-Glutamine => 5-Phosphoribosylamine. 5-Phosphoribosylamine + Diphosphate + L-Glutamate <=> L-Glutamine + 5-Phospho-alpha-D-ribose 1-diphosphate + H2O (R01072, EC 2.4.2.14). Catalysed by amidophosphoribosyltransferase: purF (IT774_05945).
- (S)-1-Pyrroline-5-carboxylate <=> L-Glutamate. (S)-1-Pyrroline-5-carboxylate + NAD+ + 2 H2O <=> L-Glutamate + NADH + H+ (R00707, EC 1.2.1.88). Catalysed by RHH-type transcriptional regulator, proline utilization regulon repressor / proline dehydrogenase / delta 1-pyrroline-5-carboxylate dehydrogenase: putA (IT774_14610).
- (S)-1-Pyrroline-5-carboxylate <=> L-Glutamate. (S)-1-Pyrroline-5-carboxylate + NADP+ + 2 H2O <=> L-Glutamate + NADPH + H+ (R00708, EC 1.2.1.88). Catalysed by RHH-type transcriptional regulator, proline utilization regulon repressor / proline dehydrogenase / delta 1-pyrroline-5-carboxylate dehydrogenase: putA.
- L-Alanine <=> Pyruvate. L-Alanine + 2-Oxoglutarate <=> Pyruvate + L-Glutamate (R00258, EC 2.6.1.2). Catalysed by alanine-synthesizing transaminase: IT774_09240.
- Pyruvate => L-Alanine. L-Alanine + NAD+ + H2O <=> Pyruvate + Ammonia + NADH + H+ (R00396, EC 1.4.1.1). Catalysed by alanine dehydrogenase: ald (IT774_07275).
- L-Alanine => Pyruvate. L-Alanine + Glyoxylate <=> Pyruvate + Glycine (R00369, EC 2.6.1.44). Catalysed by alanine-glyoxylate transaminase / serine-glyoxylate transaminase / serine-pyruvate transaminase: IT774_08230.
- L-Aspartate <=> Oxaloacetate. L-Aspartate + 2-Oxoglutarate <=> Oxaloacetate + L-Glutamate (R00355, EC 2.6.1.1). Catalysed by aspartate aminotransferase: IT774_09120.
- L-Aspartate => Oxaloacetate. L-Aspartate + H2O + Oxygen <=> Oxaloacetate + Ammonia + Hydrogen peroxide (R00357, EC 1.4.3.16). Catalysed by L-aspartate oxidase: nadB (IT774_04910).
- L-Asparagine => L-Aspartate. L-Asparagine + H2O <=> L-Aspartate + Ammonia (R00485, EC 3.5.1.1). Catalysed by L-asparaginase: ansA (IT774_07085); L-asparaginase / beta-aspartyl-peptidase: IT774_09580.
- N-Acetyl-L-aspartate => L-Aspartate. N-Acetyl-L-aspartate + H2O <=> Acetate + L-Aspartate (R00488, EC 3.5.1.15). Catalysed by aspartoacylase: IT774_03600.
- L-Aspartate <=> D-Aspartate (R00491, EC 5.1.1.13). Catalysed by aspartate racemase: IT774_13430.
- L-Aspartate <=> L-Asparagine. ATP + L-Aspartate + L-Glutamine + H2O <=> AMP + Diphosphate + L-Asparagine + L-Glutamate (R00578, EC 6.3.5.4). Catalysed by asparagine synthase (glutamine-hydrolysing): IT774_13565.
- L-Aspartate => N6-(1,2-Dicarboxyethyl)-AMP. GTP + IMP + L-Aspartate <=> GDP + Orthophosphate + N6-(1,2-Dicarboxyethyl)-AMP (R01135, EC 6.3.4.4). Catalysed by adenylosuccinate synthase: IT774_14825.
- N6-(1,2-Dicarboxyethyl)-AMP => Fumarate. N6-(1,2-Dicarboxyethyl)-AMP <=> Fumarate + AMP (R01083, EC 4.3.2.2). Catalysed by adenylosuccinate lyase: purB (IT774_06875).
- L-Aspartate => N-Carbamoyl-L-aspartate. Carbamoyl phosphate + L-Aspartate <=> Orthophosphate + N-Carbamoyl-L-aspartate (R01397, EC 2.1.3.2). Catalysed by aspartate carbamoyltransferase catalytic subunit: IT774_15325.
- L-Aspartate => N-(L-Arginino)succinate. ATP + L-Citrulline + L-Aspartate <=> AMP + Diphosphate + N-(L-Arginino)succinate (R01954, EC 6.3.4.5). Catalysed by argininosuccinate synthase: IT774_15120.
